Exchange/demand reaction in Lactococcus lactis subsp lactis Il1403
Subsystem of AGORA2 Lactococcus lactis subsp lactis Il1403, a genome-scale metabolic model of Lactococcus lactis subsp lactis Il1403, version 2.01. It holds 151 reactions and 119 genes.
Reactions are grouped by the subsystem they have in other AGORA2 strains.

1. Demand for ATP, Cytosolic (DM_atp_c_)
   ATP + H2O -> ADP + H+ + phosphate  (cytoplasm)

2. DNA replication (dreplication)
   -> DNA replication  (cytoplasm)
   Genes: g.613.peg.312 and (g.613.peg.2005 or g.613.peg.2266 or g.613.peg.2098) and g.613.peg.551 and g.613.peg.1463 and g.613.peg.925 and unknown gene and g.613.peg.2086 and g.613.peg.525 and g.613.peg.364 and g.613.peg.357 and (g.613.peg.58 or g.613.peg.2387 or g.613.peg.1627) and g.613.peg.1580 and g.613.peg.1888 and g.613.peg.1934 and g.613.peg.775 and g.613.peg.123 and (g.613.peg.1072 or g.613.peg.1995) and unknown gene and g.613.peg.1821 and g.613.peg.1843 and (g.613.peg.985 or g.613.peg.863 or g.613.peg.1000) and (g.613.peg.1920 or g.613.peg.1435) and unknown gene

3. Protein biosynthesis (pbiosynthesis)
   -> Protein biosynthesis  (cytoplasm)
   Genes: g.613.peg.1383 and g.613.peg.1038 and g.613.peg.1462 and g.613.peg.841 and g.613.peg.1735 and g.613.peg.1323 and g.613.peg.5 and g.613.peg.1418 and g.613.peg.1559 and g.613.peg.1710 and g.613.peg.1475 and g.613.peg.1320 and g.613.peg.1357 and g.613.peg.1086 and g.613.peg.1167 and g.613.peg.4 and g.613.peg.1635 and g.613.peg.1255 and g.613.peg.1745 and g.613.peg.2152 and g.613.peg.1784 and g.613.peg.1881 and g.613.peg.1886 and g.613.peg.2147 and g.613.peg.1353 and g.613.peg.1032 and g.613.peg.1335 and g.613.peg.1136 and g.613.peg.282 and g.613.peg.1808 and g.613.peg.1077 and g.613.peg.787 and (g.613.peg.1725 or g.613.peg.2246) and g.613.peg.1016 and g.613.peg.1156 and g.613.peg.1746 and g.613.peg.468 and g.613.peg.922 and g.613.peg.1794 and g.613.peg.1591 and g.613.peg.634 and g.613.peg.1343 and g.613.peg.1694 and g.613.peg.2279 and g.613.peg.1826 and g.613.peg.1061 and g.613.peg.77 and g.613.peg.1440 and g.613.peg.1208 and g.613.peg.463 and g.613.peg.1390 and g.613.peg.1727 and g.613.peg.1158 and g.613.peg.1957 and g.613.peg.1404 and g.613.peg.1577 and g.613.peg.947 and g.613.peg.1300 and g.613.peg.1391 and g.613.peg.1869 and g.613.peg.1129 and g.613.peg.1535 and g.613.peg.473 and g.613.peg.1375 and g.613.peg.375 and g.613.peg.169 and g.613.peg.1842 and g.613.peg.1647 and g.613.peg.2423 and (g.613.peg.21 or g.613.peg.1536 or g.613.peg.2330) and g.613.peg.1595 and g.613.peg.240 and g.613.peg.1516 and g.613.peg.910 and g.613.peg.2363 and unknown gene and g.613.peg.1947

4. RNA transcription (rtranscription)
   -> RNA transcription  (cytoplasm)
   Genes: g.613.peg.2046 and g.613.peg.1296 and g.613.peg.929 and unknown gene and g.613.peg.1412 and g.613.peg.1778 and g.613.peg.165 and g.613.peg.1394 and g.613.peg.339 and g.613.peg.729 and g.613.peg.1665 and g.613.peg.1926 and g.613.peg.2240

Boundary reactions, cytoplasm, leaves the system: 4-Hydroxy-benzyl alcohol; 5-Methylthio-D-ribose; glycolaldehyde; Hydroquinone; L-homocysteine; teichuronic acid (GlcA + GalNac, 45 repeating unit).

Boundary reactions, cytoplasm, both ways: 4,5-dihydroxy-2,3-pentanedione; Produced biomass; Peptidoglycan polymer (n-1 subunits); Reduced glutathione; Menaquinone 7; Menaquinone 8; Protoheme; Ubiquinone-8; Siroheme.

Boundary reactions, extracellular, both ways: 2-Oxobutanoate; 3-methyl-2-oxopentanoate; 4-Aminobutanoate; 4-Aminobenzoate; 5-Methyltetrahydrofolate; 7-Aminoclonazepam; Acetate; Acetaldehyde; N-acetyl-D-glucosamine; Adenosine; Adenosylcobalamin; D-alanine; L-alanine; L-alanyl-L-aspartate; L-alanyl-L-glutamine; L-alanyl-L-glutamate; L-alanylglycine; L-alanyl-L-histidine; L-alanyl-L-leucine; L-alanyl-L-threonine; 7-Amino Nitrozepam; L-arabinose; Arbutin; L-arginine; Arsenobetaine; Biotin; calcium(2+); Cadmium; cellobiose; L-cysteinylglycine; Chitin; Chloramphenicol; Chloride; Carbon dioxide; Co2+; crotonobetaine; Cu2+; L-cysteine; Clonazepam; Gemcitabine; 2,2-Difluorodeoxyuridine; Diacetyl; 2-deoxy-D-ribose; Ethanol; Fe2+; Fe3+; Folate; Formate; D-Fructose; D-Galactose; galactitol; D-Glucosamine; gamma-butyrobetaine; D-glucose; D-gluconate; L-glutamine; L-glutamate; Glycine; Glycyl-L-asparagine; Glycyl-L-aspartate; glycine betaine; Glycerol; Glycerol 3-phosphate; Gly-Cys; Glycyl-L-glutamine; Glycyl-L-glutamate; Glycylleucine; Glycyl-L-methionine; Glycylphenylalanine; Glycylproline; Glycyl-L-tyrosine; Guanine; proton; Water; Hg2+; L-histidine; Hypoxanthine; L-isoleucine; potassium; L-lactate; Lactulose; Lactose; L-leucine; L-lysine; Maltose; Maltohexaose; maltotriose; D-Mannose; D-Methionine; L-methionine; L-methionyl-L-alanine; L-Methionine Sulfoxide; magnesium; Mn2+; D-Mannitol; Menaquinone 7; Menaquinone 8; Sodium; Nicotinate; Nitrosochloramphenicol; Ammonium; NMN; Nitrite; Nitrazepam, Benzalin, Neozepam; O2; octadecanoate (n-C18:0); Ornithine; Lead; L-phenylalanine; hydrogenphosphate; (R)-Pantothenate; Pyridoxamine; Pyridoxal; Pyridoxine; D-ribose; Riboflavin; Salicin; D-glucitol; D-serine; L-serine; Siroheme; sulfate; Succinate; Sucrose; 5,6,7,8-Tetrahydrofolate; Thiamin; Trehalose; L-valine; Xanthine; aldehydo-D-xylose; Xylooligosaccharide, xylotetraose; Zinc.

Genes: g.613.peg.312, g.613.peg.2005, g.613.peg.2266, g.613.peg.2098, g.613.peg.551, g.613.peg.1463, g.613.peg.925, g.613.peg.2086, g.613.peg.525, g.613.peg.364, g.613.peg.357, g.613.peg.58, g.613.peg.2387, g.613.peg.1627, g.613.peg.1580, g.613.peg.1888, g.613.peg.1934, g.613.peg.775, g.613.peg.123, g.613.peg.1072, g.613.peg.1995, g.613.peg.1821, g.613.peg.1843, g.613.peg.985, g.613.peg.863, g.613.peg.1000, g.613.peg.1920, g.613.peg.1435, g.613.peg.1383, g.613.peg.1038, g.613.peg.1462, g.613.peg.841, g.613.peg.1735, g.613.peg.1323, g.613.peg.5, g.613.peg.1418, g.613.peg.1559, g.613.peg.1710, g.613.peg.1475, g.613.peg.1320, g.613.peg.1357, g.613.peg.1086, g.613.peg.1167, g.613.peg.4, g.613.peg.1635, g.613.peg.1255, g.613.peg.1745, g.613.peg.2152, g.613.peg.1784, g.613.peg.1881, g.613.peg.1886, g.613.peg.2147, g.613.peg.1353, g.613.peg.1032, g.613.peg.1335, g.613.peg.1136, g.613.peg.282, g.613.peg.1808, g.613.peg.1077, g.613.peg.787, g.613.peg.1725, g.613.peg.2246, g.613.peg.1016, g.613.peg.1156, g.613.peg.1746, g.613.peg.468, g.613.peg.922, g.613.peg.1794, g.613.peg.1591, g.613.peg.634, g.613.peg.1343, g.613.peg.1694, g.613.peg.2279, g.613.peg.1826, g.613.peg.1061, g.613.peg.77, g.613.peg.1440, g.613.peg.1208, g.613.peg.463, g.613.peg.1390, g.613.peg.1727, g.613.peg.1158, g.613.peg.1957, g.613.peg.1404, g.613.peg.1577, g.613.peg.947, g.613.peg.1300, g.613.peg.1391, g.613.peg.1869, g.613.peg.1129, g.613.peg.1535, g.613.peg.473, g.613.peg.1375, g.613.peg.375, g.613.peg.169, g.613.peg.1842, g.613.peg.1647, g.613.peg.2423, g.613.peg.21, g.613.peg.1536, g.613.peg.2330, g.613.peg.1595, g.613.peg.240, g.613.peg.1516, g.613.peg.910, g.613.peg.2363, g.613.peg.1947, g.613.peg.2046, g.613.peg.1296, g.613.peg.929, g.613.peg.1412, g.613.peg.1778, g.613.peg.165, g.613.peg.1394, g.613.peg.339, g.613.peg.729, g.613.peg.1665, g.613.peg.1926, g.613.peg.2240